Citrate cycle (TCA cycle) in Bhargavaea massiliensis
Subsystem of 2697500.4 (emmamglass/ProbioticsAndWomensHealth), a genome-scale metabolic model of Bhargavaea massiliensis. It holds 13 reactions and 18 genes.
The model file names no subsystems; reactions are grouped by the subsystem or pathway that their identifiers have in BiGG, VMH, KEGG or MetaCyc, so a group may be only a fragment of its pathway.
Gene identifiers with a prefix, such as baco:OXB_3266, appear to be sequence matches in KEGG and can belong to other species.

1. Malate Dehydrogenase (Nad) (rxn34245_c), EC 1.1.1.299, 1.1.1.37
   L-Malate + NAD <-> NADH + Oxaloacetate + H+  (cytosol)
   Genes: baco:OXB_3266

2. Citrate Synthase (rxn34204_c), EC 2.3.3.1, 2.3.3.16, 2.3.3.3
   H2O + Acetyl-CoA + Oxaloacetate -> CoA + H+ + Citrate  (cytosol)
   Genes: baco:OXB_3268

3. Aconitate Hydratase (rxn33231_c), EC 4.2.1.3, 4.2.1.4
   Citrate <-> H2O + cis-Aconitate  (cytosol)
   Genes: baco:OXB_2619 or bfd:NCTC4823_01696

4. Aconitate Hydratase, Cytoplasmic, Putative / Citrate Hydro-Lyase/Aconitase, Putative (rxn34304_c), EC 4.2.1.3
   cis-Aconitate + H2O <-> Isocitrate  (cytosol)
   Genes: baco:OXB_2619 or bfd:NCTC4823_01696

5. Isocitrate:Nadp+ Oxidoreductase (rxn32171_c), EC 1.1.1.42
   NADP + Isocitrate <-> NADPH + H+ + Oxalosuccinate  (cytosol)
   Genes: spsy:AZE41_07720

6. IDH (ambiguous) (rxn25051_c), EC 1.1.1.42, 4.1.1.-
   Oxalosuccinate + H+ -> CO2 + 2-Oxoglutarate  (cytosol)
   Genes: spsy:AZE41_07720

7. 2-Oxoglutarate Dehydrogenase E1 Component, Putative / Oxoglutarate Decarboxylase, Putative / Alpha-Ketoglutaric Dehydrogenase, Putative (rxn31217_c), EC 1.2.4.2
   2-Oxoglutarate + TPP + H+ -> 3-Carboxy-1-hydroxypropyl-ThPP + CO2  (cytosol)
   Genes: baco:OXB_2541

8. 2-oxoglutarate dehydrogenase E1 component, putative / oxoglutarate decarboxylase, putative / alpha-ketoglutaric dehydrogenase, putative (rxn31243_c), EC 1.2.4.2
   3-Carboxy-1-hydroxypropyl-ThPP + Enzyme N6-(lipoyl)lysine <-> TPP + S-Succinyldihydrolipoamide-E  (cytosol)
   Genes: baco:OXB_2541

9. 2-oxoacid dehydrogenase family protein (rxn31235_c), EC 2.3.1.61
   Succinyl-CoA + Dihydrolipoamide-E <-> S-Succinyldihydrolipoamide-E + CoA  (cytosol)
   Genes: play:DNR44_011555

10. Complex_II (rxn30643_c), EC 1.3.5.1
   Succinate + Q <-> Fumarate + QH2  (cytosol)
   Genes: baco:OXB_3197 or caba:SBC2_75270 or ecas:ECBG_03052 or sutk:FG381_02715 or baco:OXB_3199 or ppan:ESD82_08030 or baco:OXB_3198

11. Fumarate Hydratase (rxn33856_c), EC 4.2.1.2
   L-Malate <-> H2O + Fumarate  (cytosol)
   Genes: spor:SporoP33_10480

12. Succinate Thiokinase (rxn28991_c), EC 6.2.1.5
   ATP + CoA + Succinate <-> ADP + Phosphate + Succinyl-CoA  (cytosol)
   Genes: baco:OXB_2029 or pll:I858_013305

13. Pyruvic Carboxylase (rxn28116_c), EC 6.4.1.1
   ATP + Pyruvate + H2CO3 -> ADP + Phosphate + Oxaloacetate + H+  (cytosol)
   Genes: baco:OXB_1918